Tetrahydrofolate biosynthesis in Actinomyces urogenitalis DSM 15434

Class: Cofactor biosynthesis. Proteins placed by automatic annotation (unreviewed entries).

Sub-pathway: 2-amino-4-hydroxy-6-hydroxymethyl-7,8-dihydropteridine diphosphate from 7,8-dihydroneopterin triphosphate
Step 3 of 4: dihydroneopterin aldolase (EC 4.1.2.25). Genes: folB (HMPREF0058_1307, C0W613)
  7,8-dihydroneopterin = 6-hydroxymethyl-7,8-dihydropterin + glycolaldehyde [RHEA:10540]
Step 4 of 4: 2-amino-4-hydroxy-6-hydroxymethyldihydropteridine diphosphokinase (EC 2.7.6.3). Genes: folK (HMPREF0058_1308, C0W614)
  6-hydroxymethyl-7,8-dihydropterin + ATP = (7,8-dihydropterin-6-yl)methyl diphosphate + AMP + H(+) [RHEA:11412]

Sub-pathway: 7,8-dihydrofolate from 2-amino-4-hydroxy-6-hydroxymethyl-7,8-dihydropteridine diphosphate and 4-aminobenzoate
Step 1 of 2: dihydropteroate synthase (EC 2.5.1.15). Genes: folP (HMPREF0058_1306, C0W612)
  (7,8-dihydropterin-6-yl)methyl diphosphate + 4-aminobenzoate = 7,8-dihydropteroate + diphosphate [RHEA:19949]

Not placed at a step:
Other members. Genes: folA (HMPREF0058_2378, C0W934)
